UDP-N-acetyl-alpha-D-glucosamine biosynthesis in Gordonibacter pamelaeae

Class: Nucleotide-sugar biosynthesis. Proteins placed by automatic annotation (unreviewed entries).

Sub-pathway: UDP-N-acetyl-alpha-D-glucosamine from N-acetyl-alpha-D-glucosamine 1-phosphate
Step 1 of 1: UDP-N-acetylglucosamine diphosphorylase (EC 2.7.7.23); glucosamine-1-phosphate N-acetyltransferase (EC 2.3.1.157). Genes: glmU (C1877_10760, A0A369LZV5)
  N-acetyl-alpha-D-glucosamine 1-phosphate + UTP + H(+) = UDP-N-acetyl-alpha-D-glucosamine + diphosphate [RHEA:13509]
  alpha-D-glucosamine 1-phosphate + acetyl-CoA = N-acetyl-alpha-D-glucosamine 1-phosphate + CoA + H(+) [RHEA:13725]
